1206721.4 (emmamglass/ProbioticsAndWomensHealth): Taurine and hypotaurine metabolism
Organism: Nocardia asiatica NBRC 100129
7 reactions and 11 genes.
The model file names no subsystems; reactions are grouped by the subsystem or pathway that their identifiers have in BiGG, VMH, KEGG or MetaCyc, so a group may be only a fragment of its pathway.
Gene identifiers with a prefix, such as noz:DMB37_24045, appear to be sequence matches in KEGG and can belong to other species.

reaction | equation | compartment | EC | gene rule | PMID
3-Sulfino-L-alanine carboxy-lyase | H+ + 3-Sulfinoalanine -> Hypotaurine + CO2 | cytosol | 4.1.1.15, 4.1.1.29 | noz:DMB37_24045 | -
3-Sulfo-L-Alanine Carboxy-Lyase (Taurine-Forming) | H+ + L-Cysteate -> CO2 + Taurine | cytosol | 4.1.1.-, 4.1.1.15, 4.1.1.29 | noz:DMB37_24045 | -
Taurine, 2-oxoglutarate:O2 oxidoreductase (sulfite-forming) | Taurine + O2 + 2-Oxoglutarate -> Aminoacetaldehyde + CO2 + Succinate + Sulfite | cytosol | 1.14.11.17 | abq:ABAZ39_27150 or ntd:EGO55_10920 or svc:STVA_23010 or acc:BDGL_001190 | -
(5-L-Glutamyl)-Peptide:Taurine 5-Glutamyltransferase | (5-L-Glutamyl)-peptide + Taurine <-> 5-Glutamyl-taurine + Peptide | cytosol | 2.3.2.2 | noz:DMB37_07115 or roo:G5S37_31785 or amd:AMED_0106 | -
Taurine:2-oxoglutarate aminotransferase | 2-Oxoglutarate + Taurine <-> Sulfoacetaldehyde + L-Glutamate | cytosol | 2.6.1.55 | nbr:O3I_026930 | -
Acetate Kinase (Ec:2.7.2.1) | ATP + Acetate <-> ADP + Acetylphosphate | cytosol | 2.7.2.1, 2.7.2.15 | noz:DMB37_18780 | -
Acetyl-Coa:Phosphate Acetyltransferase | Phosphate + Acetyl-CoA <-> CoA + Acetylphosphate | cytosol | 2.3.1.8 | noz:DMB37_18785 | -

Genes: abq:ABAZ39_27150, ntd:EGO55_10920, svc:STVA_23010, acc:BDGL_001190, noz:DMB37_07115, roo:G5S37_31785, amd:AMED_0106, noz:DMB37_24045, nbr:O3I_026930, noz:DMB37_18780, noz:DMB37_18785